Chromatin organisation > nucleosome remodeling > SWR1 chromatin remodeling complex > SWR1/NuA4-complexes shared module > component ARP4
Malus domestica, MapMan bin assignment (PLAZA 5.0)

Identifier: 12.4.4.7.1
Parent bin: Chromatin organisation > nucleosome remodeling > SWR1 chromatin remodeling complex > SWR1/NuA4-complexes shared module

Genes assigned to this bin (2):
- MD11G1273400
- MD03G1252000
